Pathway: Purine metabolism - Marinomonas foliarum
KEGG pathway mfoi00230
Organism: Marinomonas foliarum (Prokaryotes > Bacteria > other Gammaproteobacteria > Marinomonas)
Derived from the reference map by orthology, which does not show that the pathway is active here.
Class: Metabolism > Nucleotide metabolism

## De novo purine biosynthesis, PRPP + glutamine => IMP (module M00048, complete in this genome)
1) 5-Phospho-alpha-D-ribose 1-diphosphate + L-Glutamine => 5-Phosphoribosylamine. 5-Phosphoribosylamine + Diphosphate + L-Glutamate <=> L-Glutamine + 5-Phospho-alpha-D-ribose 1-diphosphate + H2O (R01072, EC 2.4.2.14). Catalysed by amidophosphoribosyltransferase: purF (JSY38_18165).
2) 5-Phosphoribosylamine => 5'-Phosphoribosylglycinamide. ATP + 5-Phosphoribosylamine + Glycine <=> ADP + Orthophosphate + 5'-Phosphoribosylglycinamide (R04144, EC 6.3.4.13). Catalysed by phosphoribosylamine---glycine ligase: purD (JSY38_16005).
3) 5'-Phosphoribosylglycinamide => 5'-Phosphoribosyl-N-formylglycinamide. 10-Formyltetrahydrofolate + 5'-Phosphoribosylglycinamide <=> Tetrahydrofolate + 5'-Phosphoribosyl-N-formylglycinamide (R04325, EC 2.1.2.2). Catalysed by phosphoribosylglycinamide formyltransferase 1: purN (JSY38_16490).
4) 5'-Phosphoribosyl-N-formylglycinamide => 2-(Formamido)-N1-(5'-phosphoribosyl)acetamidine. ATP + 5'-Phosphoribosyl-N-formylglycinamide + L-Glutamine + H2O <=> ADP + Orthophosphate + 2-(Formamido)-N1-(5'-phosphoribosyl)acetamidine + L-Glutamate (R04463, EC 6.3.5.3). Catalysed by phosphoribosylformylglycinamidine synthase: purL (JSY38_07345).
5) 2-(Formamido)-N1-(5'-phosphoribosyl)acetamidine => Aminoimidazole ribotide. ATP + 2-(Formamido)-N1-(5'-phosphoribosyl)acetamidine <=> ADP + Orthophosphate + Aminoimidazole ribotide (R04208, EC 6.3.3.1). Catalysed by phosphoribosylformylglycinamidine cyclo-ligase: purM (JSY38_16495).
6) Aminoimidazole ribotide => 5-Carboxyamino-1-(5-phospho-D-ribosyl)imidazole. ATP + Aminoimidazole ribotide + HCO3- <=> ADP + Orthophosphate + 5-Carboxyamino-1-(5-phospho-D-ribosyl)imidazole (R07404, EC 6.3.4.18). Catalysed by 5-(carboxyamino)imidazole ribonucleotide synthase: purK (JSY38_05555).
7) 5-Carboxyamino-1-(5-phospho-D-ribosyl)imidazole <=> 1-(5-Phospho-D-ribosyl)-5-amino-4-imidazolecarboxylate (R07405, EC 5.4.99.18). Catalysed by 5-(carboxyamino)imidazole ribonucleotide mutase: purE (JSY38_05550).
8) 1-(5-Phospho-D-ribosyl)-5-amino-4-imidazolecarboxylate <=> 1-(5'-Phosphoribosyl)-5-amino-4-(N-succinocarboxamide)-imidazole. ATP + 1-(5-Phospho-D-ribosyl)-5-amino-4-imidazolecarboxylate + L-Aspartate <=> ADP + Orthophosphate + 1-(5'-Phosphoribosyl)-5-amino-4-(N-succinocarboxamide)-imidazole (R04591, EC 6.3.2.6). Catalysed by phosphoribosylaminoimidazole-succinocarboxamide synthase: purC (JSY38_00155).
9) 1-(5'-Phosphoribosyl)-5-amino-4-(N-succinocarboxamide)-imidazole <=> 1-(5'-Phosphoribosyl)-5-amino-4-imidazolecarboxamide. 1-(5'-Phosphoribosyl)-5-amino-4-(N-succinocarboxamide)-imidazole <=> Fumarate + 1-(5'-Phosphoribosyl)-5-amino-4-imidazolecarboxamide (R04559, EC 4.3.2.2). Catalysed by adenylosuccinate lyase: purB (JSY38_14835).
10) 1-(5'-Phosphoribosyl)-5-amino-4-imidazolecarboxamide => 1-(5'-Phosphoribosyl)-5-formamido-4-imidazolecarboxamide. 10-Formyltetrahydrofolate + 1-(5'-Phosphoribosyl)-5-amino-4-imidazolecarboxamide <=> Tetrahydrofolate + 1-(5'-Phosphoribosyl)-5-formamido-4-imidazolecarboxamide (R04560, EC 2.1.2.3). Catalysed by phosphoribosylaminoimidazolecarboxamide formyltransferase / IMP cyclohydrolase: purH (JSY38_16010).
11) 1-(5'-Phosphoribosyl)-5-formamido-4-imidazolecarboxamide <=> IMP. IMP + H2O <=> 1-(5'-Phosphoribosyl)-5-formamido-4-imidazolecarboxamide (R01127, EC 3.5.4.10). Catalysed by phosphoribosylaminoimidazolecarboxamide formyltransferase / IMP cyclohydrolase: purH.

## Adenine ribonucleotide degradation, AMP => Urate (module M00958, complete in this genome)
1) AMP => IMP. Reaction R00181. No gene is listed for this step.
2) IMP => Inosine. IMP + H2O <=> Inosine + Orthophosphate (R01126, EC 3.1.3.5). Catalysed by 5'/3'-nucleotidase: surE (JSY38_04470); 5'-nucleotidase / UDP-sugar diphosphatase: JSY38_08695.
3) From the substrate of step 1: AMP => Adenosine. AMP + H2O <=> Adenosine + Orthophosphate (R00183, EC 3.1.3.5). Catalysed by 5'/3'-nucleotidase: surE; 5'-nucleotidase / UDP-sugar diphosphatase: JSY38_08695.
4) Adenosine => Inosine. Adenosine + H2O <=> Inosine + Ammonia (R01560, EC 3.5.4.4). Catalysed by purine-nucleoside/S-methyl-5'-thioadenosine phosphorylase / adenosine deaminase: pgeF (JSY38_05770).
5) Inosine <=> Hypoxanthine. Inosine + Orthophosphate <=> Hypoxanthine + alpha-D-Ribose 1-phosphate (R01863, EC 2.4.2.1). Catalysed by purine-nucleoside/S-methyl-5'-thioadenosine phosphorylase / adenosine deaminase: pgeF; purine/pyrimidine-nucleoside phosphorylase: JSY38_02725.
6) Hypoxanthine => Xanthine. Hypoxanthine + NAD+ + H2O <=> Xanthine + NADH + H+ (R01768, EC 1.17.1.4). Catalysed by xanthine dehydrogenase small subunit: xdhA (JSY38_16855); xanthine dehydrogenase large subunit: xdhB (JSY38_16860).
7) Xanthine => Urate. Xanthine + NAD+ + H2O <=> Urate + NADH + H+ (R02103, EC 1.17.1.4). Catalysed by xanthine dehydrogenase small subunit: xdhA; xanthine dehydrogenase large subunit: xdhB.

## Guanine ribonucleotide biosynthesis, IMP => GDP,GTP (module M00050, complete in this genome)
1) IMP => Xanthosine 5'-phosphate. IMP + NAD+ + H2O <=> Xanthosine 5'-phosphate + NADH + H+ (R01130, EC 1.1.1.205). Catalysed by IMP dehydrogenase: guaB (JSY38_11695).
2) Xanthosine 5'-phosphate => GMP. ATP + Xanthosine 5'-phosphate + Ammonia <=> AMP + Diphosphate + GMP (R01230, EC 6.3.5.2). Catalysed by GMP synthase (glutamine-hydrolysing): guaA (JSY38_11700). Alternatively: ATP + Xanthosine 5'-phosphate + L-Glutamine + H2O <=> AMP + Diphosphate + GMP + L-Glutamate (R01231, EC 6.3.5.2). Catalysed by GMP synthase (glutamine-hydrolysing): guaA.
3) GMP <=> GDP. ATP + GMP <=> ADP + GDP (R00332, EC 2.7.4.8). Catalysed by guanylate kinase: gmk (JSY38_08810).
4) GDP <=> GTP. ATP + GDP <=> ADP + GTP (R00330, EC 2.7.4.6). Catalysed by nucleoside-diphosphate kinase: ndk (JSY38_04220).

## Adenine ribonucleotide biosynthesis, IMP => ADP,ATP (module M00049, complete in this genome)
1) IMP => N6-(1,2-Dicarboxyethyl)-AMP. GTP + IMP + L-Aspartate <=> GDP + Orthophosphate + N6-(1,2-Dicarboxyethyl)-AMP (R01135, EC 6.3.4.4). Catalysed by adenylosuccinate synthase: JSY38_17125.
2) N6-(1,2-Dicarboxyethyl)-AMP => AMP. N6-(1,2-Dicarboxyethyl)-AMP <=> Fumarate + AMP (R01083, EC 4.3.2.2). Catalysed by adenylosuccinate lyase: purB.
3) AMP <=> ADP. ATP + AMP <=> 2 ADP (R00127, EC 2.7.4.3). Catalysed by adenylate kinase: adk (JSY38_04715).
4) ADP <=> ATP. ATP + NDP <=> ADP + Nucleoside triphosphate (R00331, EC 2.7.4.6). Catalysed by nucleoside-diphosphate kinase: ndk.

## Deoxyribonucleotide biosynthesis, ADP/GDP/CDP/UDP => dATP/dGTP/dCTP/dUTP (module M00053, complete in this genome)
1) ADP => dADP. dADP + Thioredoxin disulfide + H2O <=> Thioredoxin + ADP (R02017, EC 1.17.4.1). Catalysed by ribonucleoside-diphosphate reductase alpha chain: nrdA (JSY38_15965); ribonucleoside-diphosphate reductase beta chain: nrdB (JSY38_15960).
2) dADP <=> dATP. ATP + dADP <=> ADP + dATP (R01137, EC 2.7.4.6). Catalysed by nucleoside-diphosphate kinase: ndk.
3) New starting compound: GDP => dGDP. dGDP + Thioredoxin disulfide + H2O <=> GDP + Thioredoxin (R02019, EC 1.17.4.1). Catalysed by ribonucleoside-diphosphate reductase alpha chain: nrdA; ribonucleoside-diphosphate reductase beta chain: nrdB.
4) dGDP <=> dGTP. ATP + dGDP <=> ADP + dGTP (R01857, EC 2.7.4.6). Catalysed by nucleoside-diphosphate kinase: ndk.
5) New starting compound: CDP => dCDP. dCDP + Thioredoxin disulfide + H2O <=> Thioredoxin + CDP (R02024, EC 1.17.4.1). Catalysed by ribonucleoside-diphosphate reductase alpha chain: nrdA; ribonucleoside-diphosphate reductase beta chain: nrdB.
6) dCDP => dCTP. ATP + dCDP <=> ADP + dCTP (R02326, EC 2.7.4.6). Catalysed by nucleoside-diphosphate kinase: ndk.
7) New starting compound: UDP => dUDP. dUDP + Thioredoxin disulfide + H2O <=> Thioredoxin + UDP (R02018, EC 1.17.4.1). Catalysed by ribonucleoside-diphosphate reductase alpha chain: nrdA; ribonucleoside-diphosphate reductase beta chain: nrdB.
8) dUDP => dUTP. ATP + dUDP <=> ADP + dUTP (R02331, EC 2.7.4.6). Catalysed by nucleoside-diphosphate kinase: ndk.

## Guanine ribonucleotide degradation, GMP => Urate (module M00959, complete in this genome)
1) GMP => Guanosine. GMP + H2O <=> Guanosine + Orthophosphate (R01227, EC 3.1.3.5). Catalysed by 5'/3'-nucleotidase: surE; 5'-nucleotidase / UDP-sugar diphosphatase: JSY38_08695.
2) Guanosine <=> Guanine. Guanosine + Orthophosphate <=> Guanine + alpha-D-Ribose 1-phosphate (R02147, EC 2.4.2.1). Catalysed by purine-nucleoside/S-methyl-5'-thioadenosine phosphorylase / adenosine deaminase: pgeF; purine/pyrimidine-nucleoside phosphorylase: JSY38_02725.
3) Guanine => Xanthine. Guanine + H2O <=> Xanthine + Ammonia (R01676, EC 3.5.4.3). Catalysed by guanine deaminase: guaD (JSY38_02840).
4) Xanthine => Urate. Reaction R02103 (xdhA, xdhB), as in step 7 of module M00958.

## Purine degradation, xanthine => urea (module M00546, partly present)
1) Xanthine => Urate. Reaction R02103 (xdhA, xdhB), as in step 7 of module M00958.
2) Urate => 5-Hydroxyisourate. Urate + NADH + H+ + Oxygen <=> 5-Hydroxyisourate + NAD+ + H2O (R09514, EC 1.14.13.113). Catalysed by FAD-dependent urate hydroxylase: hpxO (JSY38_16810).
3) 5-Hydroxyisourate => 5-Hydroxy-2-oxo-4-ureido-2,5-dihydro-1H-imidazole-5-carboxylate. 5-Hydroxyisourate + H2O <=> 5-Hydroxy-2-oxo-4-ureido-2,5-dihydro-1H-imidazole-5-carboxylate (R06601, EC 3.5.2.17). Catalysed by 5-hydroxyisourate hydrolase: uraH (JSY38_16815).
4) 5-Hydroxy-2-oxo-4-ureido-2,5-dihydro-1H-imidazole-5-carboxylate => (S)-Allantoin. 5-Hydroxy-2-oxo-4-ureido-2,5-dihydro-1H-imidazole-5-carboxylate <=> (S)-Allantoin + CO2 (R06604, EC 4.1.1.97). Catalysed by 2-oxo-4-hydroxy-4-carboxy-5-ureidoimidazoline decarboxylase: uraD (JSY38_16820).
5) (S)-Allantoin <=> Allantoate. (S)-Allantoin + H2O <=> Allantoate (R02425, EC 3.5.2.5). Catalysed by allantoinase: puuE (JSY38_10920).
6) Allantoate <=> Urea. Reaction R02422. No gene is listed for this step.

## Further reactions
D-Ribose 5-phosphate => 5-Phospho-alpha-D-ribose 1-diphosphate. ATP + D-Ribose 5-phosphate <=> AMP + 5-Phospho-alpha-D-ribose 1-diphosphate (R01049, EC 2.7.6.1). Catalysed by ribose-phosphate pyrophosphokinase: JSY38_05055, JSY38_05715.
1-(5'-Phosphoribosyl)-5-amino-4-imidazolecarboxamide <=> 5-Amino-4-imidazolecarboxyamide. 1-(5'-Phosphoribosyl)-5-amino-4-imidazolecarboxamide + Diphosphate <=> 5-Amino-4-imidazolecarboxyamide + 5-Phospho-alpha-D-ribose 1-diphosphate (R04378, EC 2.4.2.7). Catalysed by adenine phosphoribosyltransferase: JSY38_00690.
AMP => Adenine. AMP + H2O <=> Adenine + D-Ribose 5-phosphate (R00182, EC 3.2.2.4). Catalysed by pyrimidine/purine-5'-nucleotide nucleosidase: JSY38_06285.
Adenine => Hypoxanthine. Adenine + H2O <=> Hypoxanthine + Ammonia (R01244, EC 3.5.4.2). Catalysed by adenine deaminase: JSY38_01670.
Hypoxanthine => IMP. IMP + Diphosphate <=> Hypoxanthine + 5-Phospho-alpha-D-ribose 1-diphosphate (R01132, EC 2.4.2.8). Catalysed by hypoxanthine phosphoribosyltransferase: JSY38_02625.
dAMP <=> dADP. ATP + dAMP <=> ADP + dADP (R01547, EC 2.7.4.3). Catalysed by adenylate kinase: adk.
dAMP <=> Deoxyadenosine. dAMP + H2O <=> Deoxyadenosine + Orthophosphate (R02088, EC 3.1.3.5). Catalysed by 5'/3'-nucleotidase: surE; 5'-nucleotidase / UDP-sugar diphosphatase: JSY38_08695.
AMP <=> Adenine. AMP + Diphosphate <=> Adenine + 5-Phospho-alpha-D-ribose 1-diphosphate (R00190, EC 2.4.2.7). Catalysed by adenine phosphoribosyltransferase: JSY38_00690.
Inosine <=> IMP. ATP + Inosine <=> ADP + IMP (R01131, EC 2.7.1.73). Catalysed by inosine kinase: JSY38_15060.
Adenosine <=> Adenine. Adenosine + Orthophosphate <=> Adenine + alpha-D-Ribose 1-phosphate (R01561, EC 2.4.2.1). Catalysed by purine-nucleoside/S-methyl-5'-thioadenosine phosphorylase / adenosine deaminase: pgeF; purine/pyrimidine-nucleoside phosphorylase: JSY38_02725.
Xanthine => Xanthosine 5'-phosphate. Xanthosine 5'-phosphate + Diphosphate <=> Xanthine + 5-Phospho-alpha-D-ribose 1-diphosphate (R02142, EC 2.4.2.22, 2.4.2.8). Catalysed by hypoxanthine phosphoribosyltransferase: JSY38_02625; xanthine phosphoribosyltransferase: gpt (JSY38_06515).
Xanthosine 5'-phosphate => Xanthosine. Xanthosine 5'-phosphate + H2O <=> Xanthosine + Orthophosphate (R02719, EC 3.1.3.5). Catalysed by 5'/3'-nucleotidase: surE; 5'-nucleotidase / UDP-sugar diphosphatase: JSY38_08695.
Xanthosine <=> Xanthine. Xanthosine + Orthophosphate <=> Xanthine + alpha-D-Ribose 1-phosphate (R02297, EC 2.4.2.1). Catalysed by purine/pyrimidine-nucleoside phosphorylase: JSY38_02725.
(S)-Allantoin <=> (R)(-)-Allantoin (R03925, EC 5.1.99.3). Catalysed by allantoin racemase: JSY38_10925.
Allantoate => (S)-Ureidoglycine. Allantoate + H2O <=> (S)-Ureidoglycine + Ammonia + CO2 (R02423, EC 3.5.3.9). Catalysed by allantoate deiminase: JSY38_10870.
Urea => HCO3- + Ammonia. Urea + 2 H2O <=> HCO3- + 2 Ammonia (R13420, EC 3.5.1.5). Catalysed by urease subunit alpha: ureC (JSY38_13150); urease subunit beta: JSY38_13145; urease subunit gamma: JSY38_13140.
Oxamate => Oxalate + Ammonia. Oxamate + H2O <=> Oxalate + Ammonia (R11617, EC 3.5.1.126). Catalysed by oxamate amidohydrolase: JSY38_10855.
(S)-Ureidoglycine => Glycine + Oxalureate. (S)-Ureidoglycine + Glyoxylate <=> Glycine + Oxalureate (R10908, EC 2.6.1.112). Catalysed by (S)-ureidoglycine---glyoxylate transaminase: JSY38_10865.
P1,P4-Bis(5'-adenosyl)tetraphosphate => ADP. P1,P4-Bis(5'-adenosyl)tetraphosphate + H2O <=> 2 ADP (R00125, EC 3.6.1.41). Catalysed by bis(5'-nucleosyl)-tetraphosphatase (symmetrical): JSY38_13535.
ATP => AMP. ATP + H2O <=> AMP + Diphosphate (R00087, EC 3.6.1.9). Catalysed by nucleoside triphosphate diphosphatase: mazG (JSY38_04725).
GMP <=> Guanosine. ATP + Guanosine <=> ADP + GMP (R01228, EC 2.7.1.73). Catalysed by inosine kinase: JSY38_15060.
Guanine => GMP. GMP + Diphosphate <=> Guanine + 5-Phospho-alpha-D-ribose 1-diphosphate (R01229, EC 2.4.2.22, 2.4.2.8). Catalysed by hypoxanthine phosphoribosyltransferase: JSY38_02625; xanthine phosphoribosyltransferase: gpt.
dGTP => dGMP. dGTP + H2O <=> dGMP + Diphosphate (R01855, EC 3.6.1.-). Catalysed by XTP/dITP diphosphohydrolase: rdgB (JSY38_08600).
dGMP <=> Deoxyguanosine. dGMP + H2O <=> Deoxyguanosine + Orthophosphate (R01968, EC 3.1.3.5). Catalysed by 5'/3'-nucleotidase: surE; 5'-nucleotidase / UDP-sugar diphosphatase: JSY38_08695.
dGMP <=> dGDP. ATP + dGMP <=> ADP + dGDP (R02090, EC 2.7.4.8). Catalysed by guanylate kinase: gmk.
N6-Succino-2-amino-2'-deoxyadenylate => dZMP. N6-Succino-2-amino-2'-deoxyadenylate <=> dZMP + Fumarate (R12851, EC 4.3.2.2). Catalysed by adenylosuccinate lyase: purB.
dZMP => dZDP. dZMP + ATP <=> dZDP + ADP (R12852, EC 2.7.4.8). Catalysed by guanylate kinase: gmk.
dZDP => dZTP. dZDP + ATP <=> dZTP + ADP (R12853, EC 2.7.4.6). Catalysed by nucleoside-diphosphate kinase: ndk.
dGTP => Deoxyguanosine. dGTP + H2O <=> Deoxyguanosine + Triphosphate (R01856, EC 3.1.5.1). Catalysed by dGTPase: JSY38_02190, dgt (JSY38_09940).
GTP => GMP. GTP + H2O <=> GMP + Diphosphate (R00426, EC 3.6.1.9). Catalysed by nucleoside triphosphate diphosphatase: mazG.
GTP => Guanosine 3'-diphosphate 5'-triphosphate. ATP + GTP <=> AMP + Guanosine 3'-diphosphate 5'-triphosphate (R00429, EC 2.7.6.5). Catalysed by GTP pyrophosphokinase: relA (JSY38_04730); GTP diphosphokinase / guanosine-3',5'-bis(diphosphate) 3'-diphosphatase: JSY38_08820.
Guanosine 3'-diphosphate 5'-triphosphate <=> Guanosine 3',5'-bis(diphosphate). Guanosine 3'-diphosphate 5'-triphosphate + H2O <=> Guanosine 3',5'-bis(diphosphate) + Orthophosphate (R03409, EC 3.6.1.11, 3.6.1.40). Catalysed by exopolyphosphatase / guanosine-5'-triphosphate,3'-diphosphate pyrophosphatase: JSY38_11850.
Guanosine 3',5'-bis(diphosphate) <=> GDP. Guanosine 3',5'-bis(diphosphate) + H2O <=> GDP + Diphosphate (R00336, EC 3.1.7.2). Catalysed by GTP diphosphokinase / guanosine-3',5'-bis(diphosphate) 3'-diphosphatase: JSY38_08820.
ITP => IDP. ITP + H2O <=> IDP + Orthophosphate (R00719, EC 3.6.1.73). Catalysed by inosine/xanthosine triphosphatase: yjjX (JSY38_00785).
IDP <=> ITP. ATP + IDP <=> ADP + ITP (R00722, EC 2.7.4.6). Catalysed by nucleoside-diphosphate kinase: ndk.
ITP => IMP. ITP + H2O <=> IMP + Diphosphate (R00720, EC 3.6.1.66). Catalysed by XTP/dITP diphosphohydrolase: rdgB; nucleoside triphosphate diphosphatase: mazG.
ADP-ribose => D-Ribose 5-phosphate. ADP-ribose + H2O <=> AMP + D-Ribose 5-phosphate (R01054, EC 3.6.1.13, 3.6.1.-). Catalysed by ADP-ribose diphosphatase: JSY38_13775.
alpha-D-Ribose 1-phosphate <=> D-Ribose 5-phosphate (R01057, EC 5.4.2.2). Catalysed by phosphoglucomutase: JSY38_00225.
XTP => Xanthosine 5'-phosphate. XTP + H2O <=> Xanthosine 5'-phosphate + Diphosphate (R02720, EC 3.6.1.66). Catalysed by XTP/dITP diphosphohydrolase: rdgB.
dIDP <=> dITP. ATP + dIDP <=> ADP + dITP (R03530, EC 2.7.4.6). Catalysed by nucleoside-diphosphate kinase: ndk.
dITP => 2'-Deoxyinosine 5'-phosphate. dITP + H2O <=> 2'-Deoxyinosine 5'-phosphate + Diphosphate (R03531, EC 3.6.1.66). Catalysed by XTP/dITP diphosphohydrolase: rdgB.
2',3'-Cyclic AMP => 3'-AMP. 2',3'-Cyclic AMP + H2O <=> 3'-AMP (R03537, EC 3.1.4.16). Catalysed by 2',3'-cyclic-nucleotide 2'-phosphodiesterase / 3'-nucleotidase: JSY38_07760.
3'-AMP => Adenosine. 3'-AMP + H2O <=> Adenosine + Orthophosphate (R01562, EC 3.1.3.6). Catalysed by 2',3'-cyclic-nucleotide 2'-phosphodiesterase / 3'-nucleotidase: JSY38_07760; 5'/3'-nucleotidase: surE.
2',3'-Cyclic GMP => Guanosine 3'-phosphate. 2',3'-Cyclic GMP + H2O <=> Guanosine 3'-phosphate (R05135, EC 3.1.4.16). Catalysed by 2',3'-cyclic-nucleotide 2'-phosphodiesterase / 3'-nucleotidase: JSY38_07760.
Guanosine 3'-phosphate => Guanosine. Guanosine 3'-phosphate + H2O <=> Guanosine + Orthophosphate (R02148, EC 3.1.3.6). Catalysed by 2',3'-cyclic-nucleotide 2'-phosphodiesterase / 3'-nucleotidase: JSY38_07760; 5'/3'-nucleotidase: surE.
Sulfate => Adenylyl sulfate. ATP + Sulfate <=> Diphosphate + Adenylyl sulfate (R00529, EC 2.7.7.4). Catalysed by sulfate adenylyltransferase subunit 1: cysN (JSY38_00355); sulfate adenylyltransferase subunit 2: cysD (JSY38_00350).

## Modules complete in this genome
De novo purine biosynthesis, PRPP + glutamine => IMP (M00048)
Adenine ribonucleotide biosynthesis, IMP => ADP,ATP (M00049)
Guanine ribonucleotide biosynthesis, IMP => GDP,GTP (M00050)
Deoxyribonucleotide biosynthesis, ADP/GDP/CDP/UDP => dATP/dGTP/dCTP/dUTP (M00053)
PRPP biosynthesis, ribose-5P => PRPP (M00005)
Guanine ribonucleotide degradation, GMP => Urate (M00959)
Adenine ribonucleotide degradation, AMP => Urate (M00958)
